Organism: Daucus carota
Source: MapMan bin assignment (PLAZA 5.0)

Component COG1 (1):
DCAR_019887

Component COG2 (1):
DCAR_026221

Component COG3 (1):
DCAR_028533

Component COG4 (2):
DCAR_022118, DCAR_032252

Component COG5 (2):
DCAR_009812, DCAR_032393

Component COG6 (1):
DCAR_001483

Component COG7 (1):
DCAR_020189

Component COG8 (1):
DCAR_003139

MapMan bin: Vesicle trafficking > Golgi-ER retrograde trafficking > vesicle tethering > COG tethering complex
Identifier: 22.2.3.1
Parent bin: Vesicle trafficking > Golgi-ER retrograde trafficking > vesicle tethering
Child terms with annotated genes: Vesicle trafficking > Golgi-ER retrograde trafficking > vesicle tethering > COG tethering complex > component COG1 (1); Vesicle trafficking > Golgi-ER retrograde trafficking > vesicle tethering > COG tethering complex > component COG2 (1); Vesicle trafficking > Golgi-ER retrograde trafficking > vesicle tethering > COG tethering complex > component COG3 (1); Vesicle trafficking > Golgi-ER retrograde trafficking > vesicle tethering > COG tethering complex > component COG4 (2); Vesicle trafficking > Golgi-ER retrograde trafficking > vesicle tethering > COG tethering complex > component COG5 (2); Vesicle trafficking > Golgi-ER retrograde trafficking > vesicle tethering > COG tethering complex > component COG6 (1); Vesicle trafficking > Golgi-ER retrograde trafficking > vesicle tethering > COG tethering complex > component COG7 (1); Vesicle trafficking > Golgi-ER retrograde trafficking > vesicle tethering > COG tethering complex > component COG8 (1)
